Organism: Mycena sanguinolenta. Proteins placed by automatic annotation (unreviewed entries).

Other members. Genes: MSAN_01990200 (A0A8H6XJJ5), MSAN_01305900 (A0A8H7D380), MSAN_00545500 (A0A8H7DFB2)

Pathway: D-erythroascorbate biosynthesis (cofactor biosynthesis) in Mycena sanguinolenta.
